Organism: Streptomyces silvensis. Proteins placed by automatic annotation (unreviewed entries).

Sub-pathway: carbamoyl phosphate from L-arginine
Step 1 of 2: arginine deiminase (EC 3.5.3.6). Genes: arcA (AT728_12595, A0A0W7X1D9)
  L-arginine + H2O = L-citrulline + NH4(+) [RHEA:19597]

Pathway: L-arginine degradation via ADI pathway (amino-acid degradation) in Streptomyces silvensis.
